Organism: Schrenkiella parvula
Source: MapMan bin assignment (PLAZA 5.0)

Genes assigned to this bin (1):
- Sp1g20340

MapMan bin: Vesicle trafficking > post-Golgi trafficking > vesicle tethering > HOPS/CORVET tethering complexes > CORVET-specific component VPS3
Identifier: 22.3.4.9.7
Parent bin: Vesicle trafficking > post-Golgi trafficking > vesicle tethering > HOPS/CORVET tethering complexes
